Organism: Iocasia fonsfrigidae NS-1, genome GCF_017751145.1 (Clostridia); 5 of 5 orthologous groups of one pathway present.

- GcvP1, Glycine cleavage system protein P (pyridoxal-binding), N-terminal domain (COG0403; EC 1.4.4.2): GM661_RS18770 (WP_230868175.1, 448 aa)
  N(6)-[(R)-lipoyl]-L-lysyl-[glycine-cleavage complex H protein] + glycine + H(+) = N(6)-[(R)-S(8)-aminomethyldihydrolipoyl]-L-lysyl-[glycine-cleavage complex H protein] + CO2
- GcvP2, Glycine cleavage system protein P (pyridoxal-binding), C-terminal domain (COG1003; EC 1.4.4.2): GM661_RS18765 (WP_230868174.1, 478 aa)
  N(6)-[(R)-lipoyl]-L-lysyl-[glycine-cleavage complex H protein] + glycine + H(+) = N(6)-[(R)-S(8)-aminomethyldihydrolipoyl]-L-lysyl-[glycine-cleavage complex H protein] + CO2
- GcvT, Glycine cleavage system protein T (aminomethyltransferase) (COG0404; EC 2.1.2.10): GM661_RS18780 (WP_230868177.1, 356 aa)
  N(6)-[(R)-S(8)-aminomethyldihydrolipoyl]-L-lysyl-[protein] + (6S)-5,6,7,8-tetrahydrofolate = N(6)-[(R)-dihydrolipoyl]-L-lysyl-[protein] + (6R)-5,10-methylene-5,6,7,8-tetrahydrofolate + NH4(+)
- GcvH, Glycine cleavage system protein H (lipoate-binding) (COG0509): GM661_RS18775 (WP_230868176.1, 128 aa)
- Lpd, Dihydrolipoyl dehydrogenase (COG1249; EC 1.8.1.4): GM661_RS12065 (WP_230867056.1, 570 aa)
  N(6)-[(R)-dihydrolipoyl]-L-lysyl-[protein] + NAD(+) = N(6)-[(R)-lipoyl]-L-lysyl-[protein] + NADH + H(+)

Pathway or system: Glycine cleavage.
